Pathway: Homologous recombination - Acetivibrio saccincola
KEGG pathway hsc03440
Organism: Acetivibrio saccincola (Prokaryotes > Bacteria > Clostridia > Acetivibrio)
Projected from a reference pathway through KEGG orthologs, so not all of it need apply to this organism.
Class: Genetic Information Processing > Replication and repair

## Genes
- recJ1 (HVS_11345): Single-stranded-DNA-specific exonuclease RecJ [K07462; EC 3.1.-.-]
- recJ2 (HVS_11555): Single-stranded-DNA-specific exonuclease RecJ [K07462; EC 3.1.-.-]
- ssb2 (HVS_03765): Single-stranded DNA-binding protein ssb [K03111]
- ssb3 (HVS_11355): Single-stranded DNA-binding protein ssb [K03111]
- ssb1 (HVS_01225): Single-stranded DNA-binding protein ssb [K03111]
- recF (HVS_00020): DNA replication and repair protein RecF [K03629]
- recO (HVS_07565): DNA repair protein RecO [K03584]
- recR (HVS_00670): Recombination protein RecR [K06187]
- HVS_07645: recombinase A [K03553]
- polA (HVS_08925): DNA polymerase I [K02335; EC 2.7.7.7]
- ruvA (HVS_11680): Holliday junction ATP-dependent DNA helicase RuvA [K03550]
- ruvB (HVS_11675): Holliday junction ATP-dependent DNA helicase RuvB [K03551; EC 5.6.2.4]
- ruvC (HVS_11685): Crossover junction endodeoxyribonuclease RuvC [K01159; EC 3.1.21.10]
- HVS_06610: Divergent AAA domain protein [K03655; EC 5.6.2.4]
- HVS_00790: Divergent AAA domain protein [K03655; EC 5.6.2.4]
- recG (HVS_11035): ATP-dependent DNA helicase RecG [K03655; EC 5.6.2.4]
- HVS_15485: Divergent AAA domain protein [K03655; EC 5.6.2.4]
- recD1 (HVS_01390): ATP-dependent RecD-like DNA helicase [K03581; EC 3.1.11.5]
- recD2 (HVS_04245): ATP-dependent RecD-like DNA helicase [K03581; EC 3.1.11.5]
- dnaE1 (HVS_10885): DNA polymerase III subunit alpha [K02337; EC 2.7.7.7]
- polC2 (HVS_10705): DNA polymerase III PolC-type [K03763; EC 2.7.7.7]
- dnaN (HVS_00010): DNA polymerase III subunit beta [K02338; EC 2.7.7.7]
- dnaX1 (HVS_00660): DNA polymerase III subunit tau [K02343; EC 2.7.7.7]
- HVS_07310: DNA polymerase III subunit delta [K02340; EC 2.7.7.7]
- dnaX2 (HVS_14875): DNA polymerase III subunit tau [K02341; EC 2.7.7.7]
- priA (HVS_07145): Primosomal protein N' [K04066; EC 5.6.2.4]
